Virion - Lassa virus and SFTS virus - Anopheles stephensi (Asian malaria mosquito)
KEGG pathway aste03273
Organism: Anopheles stephensi (Asian malaria mosquito) (Eukaryotes > Animals > Insects > Diptera)
Derived from the reference map by orthology, which does not show that the pathway is active here.
Class: Genetic Information Processing > Information processing in viruses

Genes
- 118511595: lysosome-associated membrane glycoprotein 1-like [K06528]
- Dg (118511552): uncharacterized protein LOC118511552 isoform X1 [K06265]
- zip (118512169): myosin heavy chain, non-muscle isoform X1 [K10352]
